One subsystem of 2754726.3 (emmamglass/ProbioticsAndWomensHealth), a genome-scale metabolic model of Corynebacterium haematomassiliense: 5 reactions and 9 genes.
The model file names no subsystems; reactions are grouped by the subsystem or pathway that their identifiers have in BiGG, VMH, KEGG or MetaCyc, so a group may be only a fragment of its pathway.
Identifiers like cuv:CUREI_10070 are KEGG genes, often of other species, which seem to stand in for this genome's matching genes.

- HCN + H2S2O3 <=> Thiocyanate + Sulfite + H+ in the cytosol. thiosulfate:cyanide sulfurtranserase (EC 2.8.1.1), encoded by cuv:CUREI_10070 or bri:FDF13_08965 or cuv:CUREI_02250.
- 6 H+ + Sulfite + 6 Reducedferredoxin <=> 3 H2O + H2S + 6 Oxidizedferredoxin in the cytosol. Sulfite Reductase (Ferredoxin) (EC 1.8.7.1), encoded by cuv:CUREI_10195.
- 3-phosphoadenylylsulfate + trdrd <=> Adenosine 3-5-bisphosphate + H+ + Sulfite + trdox in the cytosol. Phosphoadenylyl-Sulfate Reductase (Thioredoxin) (EC 1.8.4.8), encoded by chm:B842_11760 or cuv:CUREI_10190.
- Alkanesulfonate + O2 + FMNH2 <=> H2O + FMN + Sulfite + RCHO in the cytosol. alkanesulfonate, reduced-FMN:oxygen oxidoreductase (EC 1.14.14.5), encoded by pam:PANA_1376.
- H2O + 3-phosphoadenylylsulfate => Phosphate + APS in the cytosol. 3'-Phospho-5'-Adenylyl Sulfate 3'-Phosphohydrolase (EC 3.1.3.7), encoded by cuv:CUREI_03600 or cuv:CUREI_07340.

Subsystem: Sulfur metabolism